Pentose phosphate pathway in Hoeflea phototrophica DFL-43

Class: Carbohydrate degradation. Proteins placed by automatic annotation (unreviewed entries).

Sub-pathway: D-ribose 5-phosphate from D-ribulose 5-phosphate (non-oxidative stage)
Step 1 of 1: ribose-5-phosphate isomerase (EC 5.3.1.6). Genes: rpiA (HPDFL43_09857, A9D6K9)
  aldehydo-D-ribose 5-phosphate = D-ribulose 5-phosphate [RHEA:14657]

Sub-pathway: D-glyceraldehyde 3-phosphate and beta-D-fructose 6-phosphate from D-ribose 5-phosphate and D-xylulose 5-phosphate (non-oxidative stage)
Step 2 of 3: transaldolase (EC 2.2.1.2). Genes: tal (HPDFL43_17765, A9DG04)
  D-sedoheptulose 7-phosphate + D-glyceraldehyde 3-phosphate = D-erythrose 4-phosphate + beta-D-fructose 6-phosphate [RHEA:17053]

Sub-pathway: D-ribulose 5-phosphate from D-glucose 6-phosphate (oxidative stage)
Step 1 of 3: glucose-6-phosphate dehydrogenase (NADP(+)) (EC 1.1.1.49); glucose-6-phosphate dehydrogenase [NAD(P)(+)] (EC 1.1.1.363). Genes: zwf (HPDFL43_00620, A9CYW4)
  D-glucose 6-phosphate + NADP(+) = 6-phospho-D-glucono-1,5-lactone + NADPH + H(+) [RHEA:15841]
Step 2 of 3: 6-phosphogluconolactonase (EC 3.1.1.31). Genes: pgl (HPDFL43_00615, A9CYW3)
  6-phospho-D-glucono-1,5-lactone + H2O = 6-phospho-D-gluconate + H(+) [RHEA:12556]
Step 3 of 3: phosphogluconate dehydrogenase (NADP(+)-dependent, decarboxylating) (EC 1.1.1.44). Genes: HPDFL43_11571 (A9DB30)
  6-phospho-D-gluconate + NADP(+) = D-ribulose 5-phosphate + CO2 + NADPH [RHEA:10116]
